Organism: Tolypothrix tenuis PCC 7101. Proteins placed by automatic annotation (unreviewed entries).

Sub-pathway: L-seryl-tRNA(Sec) from L-serine and tRNA(Sec)
Step 1 of 1: serine--tRNA ligase (EC 6.1.1.11). Genes: serS (NIES37_09980, A0A1Z4MUG6)
  tRNA(Ser) + L-serine + ATP = L-seryl-tRNA(Ser) + AMP + diphosphate + H(+) [RHEA:12292]
  tRNA(Sec) + L-serine + ATP = L-seryl-tRNA(Sec) + AMP + diphosphate + H(+) [RHEA:42580]

Pathway: selenocysteinyl-tRNA(Sec) biosynthesis (aminoacyl-trna biosynthesis) in Tolypothrix tenuis PCC 7101.
